# Vesicle trafficking > post-Golgi trafficking > vesicle tethering > HOPS/CORVET tethering complexes > component VPS33

Organism: Miscanthus sinensis
Source: MapMan bin assignment (PLAZA 5.0)

Genes assigned to this bin (2):
- Misin05G174300
- Misin06G164400

Identifier: 22.3.4.9.4
Parent bin: Vesicle trafficking > post-Golgi trafficking > vesicle tethering > HOPS/CORVET tethering complexes
